Lipid A biosynthesis in Kaustia mangrovi R1DC25

Genome GCF_015482775.1 (Alphaproteobacteria); 2 of 9 orthologous groups present.

- KdsA, 3-deoxy-D-manno-octulosonic acid (KDO) 8-phosphate synthase (COG2877; EC 2.5.1.55): HW532_RS01345 (WP_213162712.1, 275 aa)
- KdsB, CMP-2-keto-3-deoxyoctulosonic acid synthetase (COG1212; EC 2.7.7.38): HW532_RS14870 (WP_213164595.1, 254 aa)
Not found in this genome: LpxA (COG1043), LpxC (COG0774), LpxD (COG1044), LpxB (COG0763), LpxK (COG1663), KdtA (COG1519), LpxP (COG1560)
